Selenocysteinyl-tRNA(Sec) biosynthesis in Catharus ustulatus

Class: Aminoacyl-tRNA biosynthesis. Proteins placed by automatic annotation (unreviewed entries).

Sub-pathway: selenocysteinyl-tRNA(Sec) from L-seryl-tRNA(Sec) (archaeal/eukaryal route)
Step 2 of 2: O-phospho-L-seryl-tRNA(Sec):L-selenocysteinyl-tRNA synthase (EC 2.9.1.2). Genes: SEPSECS (A0A8C3U8Q2)
  O-phospho-L-seryl-tRNA(Sec) + selenophosphate + H2O = L-selenocysteinyl-tRNA(Sec) + 2 phosphate [RHEA:25041]
